Glutathione biosynthesis in Metarhizium hybridum

Class: Sulfur metabolism. Proteins placed by automatic annotation (unreviewed entries).

Sub-pathway: glutathione from L-cysteine and L-glutamate
Step 1 of 2: glutamate--cysteine ligase (EC 6.3.2.2). Genes: MAN_03580 (A0A0B4GKA4)
  L-cysteine + L-glutamate + ATP = gamma-L-glutamyl-L-cysteine + ADP + phosphate + H(+) [RHEA:13285]

Not placed at a step:
Other members. Genes: MAN_03538 (A0A0B4FLG8), MAN_03235 (A0A0B4GJ77)
